Protoporphyrin-IX biosynthesis in Kosakonia oryziphila

Class: Porphyrin-containing compound metabolism. Proteins placed by automatic annotation (unreviewed entries).

Sub-pathway: 5-aminolevulinate from L-glutamyl-tRNA(Glu)
Step 1 of 2: glutamyl-tRNA reductase (EC 1.2.1.70). Genes: hemA (GA0061070_105425, A0A1C4G8F2)
  (S)-4-amino-5-oxopentanoate + tRNA(Glu) + NADP(+) = L-glutamyl-tRNA(Glu) + NADPH + H(+) [RHEA:12344]
Step 2 of 2: glutamate-1-semialdehyde 2,1-aminomutase (EC 5.4.3.8). Genes: hemL (GA0061070_1001220, A0A1C3Z9Y5)
  (S)-4-amino-5-oxopentanoate = 5-aminolevulinate [RHEA:14265]

Sub-pathway: coproporphyrinogen-III from 5-aminolevulinate
Step 1 of 4: porphobilinogen synthase (EC 4.2.1.24). Genes: GA0061070_101549 (A0A1C4DB81)
  2 5-aminolevulinate = porphobilinogen + 2 H2O + H(+) [RHEA:24064]
Step 2 of 4: hydroxymethylbilane synthase (EC 2.5.1.61). Genes: hemC (GA0061070_101943, A0A1C4DYM3)
  4 porphobilinogen + H2O = hydroxymethylbilane + 4 NH4(+) [RHEA:13185]
Step 3 of 4: uroporphyrinogen-III synthase (EC 4.2.1.75). Genes: GA0061070_101942 (A0A1C4DYP3)
  hydroxymethylbilane = uroporphyrinogen III + H2O [RHEA:18965]
Step 4 of 4: uroporphyrinogen decarboxylase (EC 4.1.1.37). Genes: hemE (GA0061070_106711, A0A1C4GGF6)
  uroporphyrinogen III + 4 H(+) = coproporphyrinogen III + 4 CO2 [RHEA:19865]

Sub-pathway: protoporphyrinogen-IX from coproporphyrinogen-III (AdoMet route)
Step 1 of 1: coproporphyrinogen dehydrogenase (EC 1.3.98.3). Genes: GA0061070_10747 (A0A1C4GJK8)
  coproporphyrinogen III + 2 S-adenosyl-L-methionine = protoporphyrinogen IX + 2 5'-deoxyadenosine + 2 L-methionine + 2 CO2 [RHEA:15425]

Sub-pathway: protoporphyrinogen-IX from coproporphyrinogen-III (O2 route)
Step 1 of 1: coproporphyrinogen oxidase (EC 1.3.3.3). Genes: hemF (GA0061070_102064, A0A1C4E5D2)
  coproporphyrinogen III + O2 + 2 H(+) = protoporphyrinogen IX + 2 CO2 + 2 H2O [RHEA:18257]

Sub-pathway: protoporphyrin-IX from protoporphyrinogen-IX
Step 1 of 1. Genes: GA0061070_103355 (A0A1C4FB63)
  protoporphyrinogen IX + 3 A = protoporphyrin IX + 3 AH2 [RHEA:62000]
Step 1 of 1: protoporphyrinogen IX dehydrogenase (quinone) (EC 1.3.5.3). Genes: hemG (GA0061070_101982, A0A1C4E0M2)
  protoporphyrinogen IX + 3 a ubiquinone = protoporphyrin IX + 3 a ubiquinol [RHEA:63936]
  protoporphyrinogen IX + 3 a menaquinone = protoporphyrin IX + 3 a menaquinol [RHEA:27409]
  protoporphyrinogen IX + 3 a quinone = protoporphyrin IX + 3 a quinol [RHEA:65032]
